Vesicle trafficking > post-Golgi trafficking > target membrane fusion > membrane fusion complexes > Qc-type SNARE components > Bs14-group component
Durio zibethinus, MapMan bin assignment (PLAZA 5.0)

Identifier: 22.3.5.1.4.4
Parent bin: Vesicle trafficking > post-Golgi trafficking > target membrane fusion > membrane fusion complexes > Qc-type SNARE components

Genes assigned to this bin (5):
Duzib212G0529 Duzib138G0125 Duzib151G1077 Duzib133G0395 Duzib052G1024
